Receptor: SELE
Organism: Canis lupus familiaris
Protein name: E-selectin

Ligands in cell-cell communication lists:
ANPEP (Aminopeptidase N): listed by ConnectomeDB2025; inferred from the human pair; PMID 29777742
BSG: listed by ConnectomeDB2025; inferred from the human pair; PMID 19443639
CD24: listed by ConnectomeDB2025; inferred from the human pair; PMID 21207944
CD34 (Hematopoietic progenitor cell antigen CD34): listed by ConnectomeDB2025; inferred from the human pair; PMID 29296932
CD44 (CD44 antigen (Fragment)): listed by ConnectomeDB2025; inferred from the human pair; PMID 11402070, 29777742
CEACAM20: listed by ConnectomeDB2025; inferred from the human pair; PMID 1378450
GLG1: listed by ConnectomeDB2025; inferred from the human pair; PMID 11404363
PODXL (Podocalyxin): listed by ConnectomeDB2025; inferred from the human pair; PMID 22814396
PODXL2: listed by ConnectomeDB2025; inferred from the human pair; PMID 18606703
SELPLG: listed by ConnectomeDB2025; inferred from the human pair; PMID 11402070, 22996336, 8621728, 9128259
SERPING1: listed by ConnectomeDB2025; inferred from the human pair; PMID 14568956